D-Glutamine and D-glutamate metabolism in Photobacterium phosphoreum
Subsystem of Photobacterium_phosphoreum_A12_bc58__testmultiplegenomes.RAST.fbamodel (TheMEMOLab/SalmonMicrobialGenomeAtlas_SMGA), a genome-scale metabolic model of Photobacterium phosphoreum. It holds 3 reactions and 4 genes.
The model file names no subsystems; reactions are grouped by the subsystem or pathway that their identifiers have in BiGG, VMH, KEGG or MetaCyc, so a group may be only a fragment of its pathway.

1. UDP-N-acetylmuramate:L-alanine ligase (ADP-forming) (rxn02286_c0), EC 6.3.2.8
   ATP + L-Alanine + UDP-MurNAc → ADP + Phosphate + H+ + UDP-N-acetylmuramoyl-L-alanine  (cytosol_0)
   Genes: Photobacterium_phosphoreum_A12_bc58__testmultiplegenomes.RAST.CDS.198 or Photobacterium_phosphoreum_A12_bc58__testmultiplegenomes.RAST.CDS.199

2. UDP-N-acetylmuramoyl-L-alanine:D-glutamate ligase(ADP-forming) (rxn02008_c0), EC 6.3.2.9
   ATP + D-Glutamate + UDP-N-acetylmuramoyl-L-alanine → ADP + Phosphate + H+ + UDP-N-acetylmuramoyl-L-alanyl-D-glutamate  (cytosol_0)
   Genes: Photobacterium_phosphoreum_A12_bc58__testmultiplegenomes.RAST.CDS.202

3. glutamate racemase (rxn00193_c0), EC 5.1.1.3
   L-Glutamate ⇌ D-Glutamate  (cytosol_0)
   Genes: Photobacterium_phosphoreum_A12_bc58__testmultiplegenomes.RAST.CDS.800